# Base excision repair - Leptospira kobayashii
KEGG pathway lkb03410
Organism: Leptospira kobayashii (Prokaryotes > Bacteria > Spirochaetota > Leptospira)
The steps and any description are KEGG's general ones. This genome's genes are matched to them by orthology.
Class: Genetic Information Processing > Replication and repair

Genes
ung2 (LPTSP3_g27350): uracil-DNA glycosylase 2 [K03648; EC 3.2.2.27]
LPTSP3_g35030: uracil-DNA glycosylase [K03648; EC 3.2.2.27]
mutY (LPTSP3_g22820): A/G-specific adenine glycosylase [K03575; EC 3.2.2.31]
tag (LPTSP3_g06250): DNA-3-methyladenine glycosylase I [K01246; EC 3.2.2.20]
xthA (LPTSP3_g16850): exodeoxyribonuclease [K01142; EC 3.1.11.2]
polA (LPTSP3_g06600): DNA polymerase I [K02335; EC 2.7.7.7]
recJ (LPTSP3_g12510): single-stranded-DNA-specific exonuclease RecJ [K07462; EC 3.1.-.-]
ligA (LPTSP3_g01690): DNA ligase [K01972; EC 6.5.1.2]
